Trehalose biosynthesis in Salipiger profundus

Class: Glycan biosynthesis. Proteins placed by automatic annotation (unreviewed entries).

Other members. Genes: Ga0080559_TMP1827 (A0A1U7D3D9)
